A KEGG organism pathway
Organism: Marinobacter similis (Prokaryotes > Bacteria > other Gammaproteobacteria > Marinobacter)
The steps and any description are KEGG's general ones. This genome's genes are matched to them by orthology.

[Genes]
- mutL (AU14_18995): DNA mismatch repair protein MutL [K03572]
- AU14_12035: hypothetical protein [K03572]
- AU14_07865: helicase UvrD [K03657; EC 5.6.2.4]
- sbcB (AU14_12800): exonuclease I [K01141; EC 3.1.11.1]
- AU14_00670: exodeoxyribonuclease VII large subunit [K03601; EC 3.1.11.6]
- AU14_08860: exodeoxyribonuclease VII small subunit [K03602; EC 3.1.11.6]
- AU14_13520: single-stranded DNA-binding protein [K03111]
- AU14_06725: DNA polymerase III subunit beta [K02338; EC 2.7.7.7]
- AU14_01175: DNA polymerase III subunit gamma/tau [K02343; EC 2.7.7.7]
- AU14_12160: DNA polymerase III subunit delta [K02340; EC 2.7.7.7]
- AU14_01585: DNA polymerase III subunit epsilon [K02342; EC 2.7.7.7]
- AU14_17265: DNA polymerase III subunit epsilon [K02342; EC 2.7.7.7]
- AU14_04385: DNA polymerase III subunit epsilon [K02342; EC 2.7.7.7]
- AU14_16965: DNA polymerase III subunit chi [K02339; EC 2.7.7.7]

This pathway is Mismatch repair - Marinobacter similis.
KEGG pathway msx03430
Class: Genetic Information Processing > Replication and repair
